Organism: Sphingomonas spermidinifaciens. Proteins placed by automatic annotation (unreviewed entries).

Other members. Genes: bchZ (COC42_04505, A0A2A4B6D5), bchY (COC42_04500, A0A2A4B9S0)

Pathway: bacteriochlorophyll biosynthesis (porphyrin-containing compound metabolism) in Sphingomonas spermidinifaciens.
